One subsystem of AGORA2 Haemophilus pittmaniae NCTC13334, a genome-scale metabolic model of Haemophilus pittmaniae NCTC13334, version 2.01: 4 reactions and 7 genes.
Reactions are grouped by the subsystem they have in other AGORA2 strains.

reaction | equation | compartment | EC | gene rule | PMID
Acetoacetyl Coenzyme A:Acetate Coa-Transferase | Acetoacetate + ATP + CoA => Acetoacetyl-CoA + AMP + Diphosphate | cytoplasm | 6.2.1.16 | unknown gene and (CKV74_RS07285 or CKV74_RS10175 or CKV74_RS01095) | -
2-Oxobutanoate formate lyase | 2-Oxobutanoate + CoA => Formate + Propanoyl-CoA | cytoplasm | 2.3.1.54 | CKV74_RS05215 or CKV74_RS01530 | -
Phosphate acetyltransferase | phosphate + Propanoyl-CoA => CoA + Propanoyl phosphate | cytoplasm | 2.3.1.8 | CKV74_RS07300 | -
Propionate kinase | ADP + Propanoyl phosphate <=> ATP + Propionate | cytoplasm | 2.7.2.1 | CKV74_RS07305 | -

Subsystem: Propanoate metabolism